A KEGG organism pathway
Organism: Halorhodospira halochloris (Prokaryotes > Bacteria > other Gammaproteobacteria > Halorhodospira)
Genes are placed on KEGG's reference pathway by orthology. The organism may not use every step.

## Reactions
  L-Methionine => S-Adenosyl-L-methionine. Orthophosphate + Diphosphate + S-Adenosyl-L-methionine <=> ATP + L-Methionine + H2O (R00177, EC 2.5.1.6). Catalysed by S-adenosylmethionine synthetase: metK_2 (HH1059_14680), metK_1 (HH1059_02770).
  3-Dehydroshikimate => 3,5-Dehydroshikimate. 3-Dehydroshikimate + NADP+ <=> 3,5-Dehydroshikimate + NADPH + H+ (R12885, EC 1.1.1.25). Catalysed by shikimate dehydrogenase: aroE (HH1059_24750).

The pathway described above: Biosynthesis of various plant secondary metabolites - Halorhodospira halochloris
KEGG pathway hhk00999
Class: Metabolism > Biosynthesis of other secondary metabolites
